Pathway: Peptidoglycan biosynthesis - Fervidibacter sacchari
KEGG pathway fsh00550
Organism: Fervidibacter sacchari (Prokaryotes > Bacteria > Bacteria incertae sedis > Fervidibacter)
Genes are placed on KEGG's reference pathway by orthology. The organism may not use every step.
Class: Metabolism > Glycan biosynthesis and metabolism

## Reactions
- UDP-N-acetyl-alpha-D-glucosamine => UDP-N-acetyl-3-(1-carboxyvinyl)-D-glucosamine. Phosphoenolpyruvate + UDP-N-acetyl-alpha-D-glucosamine <=> UDP-N-acetyl-3-(1-carboxyvinyl)-D-glucosamine + Orthophosphate (R00660, EC 2.5.1.7). Catalysed by UDP-N-acetylglucosamine 1-carboxyvinyltransferase: murA (Q2T83_14160).
- UDP-N-acetyl-3-(1-carboxyvinyl)-D-glucosamine => UDP-N-acetylmuramate. UDP-N-acetylmuramate + NAD+ <=> UDP-N-acetyl-3-(1-carboxyvinyl)-D-glucosamine + NADH + H+ (R03191, EC 1.3.1.98). Catalysed by UDP-N-acetylmuramate dehydrogenase: murB (Q2T83_05790).
- UDP-N-acetylmuramate => UDP-N-acetylmuramoyl-L-alanine. ATP + UDP-N-acetylmuramate + L-Alanine <=> ADP + Orthophosphate + UDP-N-acetylmuramoyl-L-alanine (R03193, EC 6.3.2.8). Catalysed by UDP-N-acetylmuramate--alanine ligase: murC (Q2T83_05795).
- UDP-N-acetylmuramoyl-L-alanine => UDP-N-acetylmuramoyl-L-alanyl-D-glutamate. ATP + UDP-N-acetylmuramoyl-L-alanine + D-Glutamate <=> ADP + Orthophosphate + UDP-N-acetylmuramoyl-L-alanyl-D-glutamate (R02783, EC 6.3.2.9). Catalysed by UDP-N-acetylmuramoylalanine--D-glutamate ligase: murD (Q2T83_03195).
- UDP-N-acetylmuramoyl-L-alanyl-gamma-D-glutamyl-L-lysine + D-Alanyl-D-alanine => UDPMurNAc(oyl-L-Ala-D-gamma-Glu-L-Lys-D-Ala-D-Ala). ATP + UDP-N-acetylmuramoyl-L-alanyl-gamma-D-glutamyl-L-lysine + D-Alanyl-D-alanine <=> ADP + Orthophosphate + UDPMurNAc(oyl-L-Ala-D-gamma-Glu-L-Lys-D-Ala-D-Ala) (R04573, EC 6.3.2.10). Catalysed by UDP-N-acetylmuramoyl-tripeptide--D-alanyl-D-alanine ligase: murF (Q2T83_06290).
- UDPMurNAc(oyl-L-Ala-D-gamma-Glu-L-Lys-D-Ala-D-Ala) + di-trans,poly-cis-Undecaprenyl phosphate => MurAc(oyl-L-Ala-D-gamma-Glu-L-Lys-D-Ala-D-Ala)-diphospho-undecaprenol. UDPMurNAc(oyl-L-Ala-D-gamma-Glu-L-Lys-D-Ala-D-Ala) + di-trans,poly-cis-Undecaprenyl phosphate <=> UMP + MurAc(oyl-L-Ala-D-gamma-Glu-L-Lys-D-Ala-D-Ala)-diphospho-undecaprenol (R05629, EC 2.7.8.13). Catalysed by phospho-N-acetylmuramoyl-pentapeptide-transferase: mraY (Q2T83_00280).
- MurAc(oyl-L-Ala-D-gamma-Glu-L-Lys-D-Ala-D-Ala)-diphospho-undecaprenol => Undecaprenyl-diphospho-N-acetylmuramoyl-(N-acetylglucosamine)-L-alanyl-gamma-D-glutamyl-L-lysyl-D-alanyl-D-alanine. MurAc(oyl-L-Ala-D-gamma-Glu-L-Lys-D-Ala-D-Ala)-diphospho-undecaprenol + UDP-N-acetyl-alpha-D-glucosamine <=> Undecaprenyl-diphospho-N-acetylmuramoyl-(N-acetylglucosamine)-L-alanyl-gamma-D-glutamyl-L-lysyl-D-alanyl-D-alanine + UDP (R05662, EC 2.4.1.227). Catalysed by UDP-N-acetylglucosamine--N-acetylmuramyl-(pentapeptide) pyrophosphoryl-undecaprenol N-acetylglucosamine transferase: murG (Q2T83_04480).
- UDP-N-acetylmuramoyl-L-alanyl-D-glutamate => UDP-N-acetylmuramoyl-L-alanyl-gamma-D-glutamyl-meso-2,6-diaminopimelate. ATP + UDP-N-acetylmuramoyl-L-alanyl-D-glutamate + meso-2,6-Diaminoheptanedioate <=> ADP + Orthophosphate + UDP-N-acetylmuramoyl-L-alanyl-gamma-D-glutamyl-meso-2,6-diaminopimelate (R02788, EC 6.3.2.13). Catalysed by UDP-N-acetylmuramoyl-L-alanyl-D-glutamate--2,6-diaminopimelate ligase: Q2T83_04325.
- UDP-N-acetylmuramoyl-L-alanyl-gamma-D-glutamyl-meso-2,6-diaminopimelate + D-Alanyl-D-alanine => UDP-N-acetylmuramoyl-L-alanyl-D-glutamyl-6-carboxy-L-lysyl-D-alanyl-D-alanine. ATP + UDP-N-acetylmuramoyl-L-alanyl-gamma-D-glutamyl-meso-2,6-diaminopimelate + D-Alanyl-D-alanine <=> ADP + Orthophosphate + UDP-N-acetylmuramoyl-L-alanyl-D-glutamyl-6-carboxy-L-lysyl-D-alanyl-D-alanine (R04617, EC 6.3.2.10). Catalysed by UDP-N-acetylmuramoyl-tripeptide--D-alanyl-D-alanine ligase: murF.
- UDP-N-acetylmuramoyl-L-alanyl-D-glutamyl-6-carboxy-L-lysyl-D-alanyl-D-alanine + di-trans,poly-cis-Undecaprenyl phosphate => Undecaprenyl-diphospho-N-acetylmuramoyl-L-alanyl-D-glutamyl-meso-2,6-diaminopimeloyl-D-alanyl-D-alanine. UDP-N-acetylmuramoyl-L-alanyl-D-glutamyl-6-carboxy-L-lysyl-D-alanyl-D-alanine + di-trans,poly-cis-Undecaprenyl phosphate <=> UMP + Undecaprenyl-diphospho-N-acetylmuramoyl-L-alanyl-D-glutamyl-meso-2,6-diaminopimeloyl-D-alanyl-D-alanine (R05630, EC 2.7.8.13). Catalysed by phospho-N-acetylmuramoyl-pentapeptide-transferase: mraY.
- Undecaprenyl-diphospho-N-acetylmuramoyl-L-alanyl-D-glutamyl-meso-2,6-diaminopimeloyl-D-alanyl-D-alanine => Undecaprenyl-diphospho-N-acetylmuramoyl-(N-acetylglucosamine)-L-alanyl-D-glutamyl-meso-2,6-diaminopimeloyl-D-alanyl-D-alanine. Undecaprenyl-diphospho-N-acetylmuramoyl-L-alanyl-D-glutamyl-meso-2,6-diaminopimeloyl-D-alanyl-D-alanine + UDP-N-acetyl-alpha-D-glucosamine <=> Undecaprenyl-diphospho-N-acetylmuramoyl-(N-acetylglucosamine)-L-alanyl-D-glutamyl-meso-2,6-diaminopimeloyl-D-alanyl-D-alanine + UDP (R05032, EC 2.4.1.227). Catalysed by UDP-N-acetylglucosamine--N-acetylmuramyl-(pentapeptide) pyrophosphoryl-undecaprenol N-acetylglucosamine transferase: murG.
- UDP-N-acetyl-3-(1-carboxyvinyl)-D-glucosamine => UDP-N-acetylmuramate. UDP-N-acetylmuramate + NADP+ <=> UDP-N-acetyl-3-(1-carboxyvinyl)-D-glucosamine + NADPH + H+ (R03192, EC 1.3.1.98). Catalysed by UDP-N-acetylmuramate dehydrogenase: murB.
- D-Alanine <=> D-Alanyl-D-alanine. ATP + 2 D-Alanine <=> ADP + Orthophosphate + D-Alanyl-D-alanine (R01150, EC 6.3.2.4). Catalysed by D-alanine-D-alanine ligase: Q2T83_05785.
- trans,trans-Farnesyl diphosphate => di-trans,poly-cis-Undecaprenyl diphosphate. trans,trans-Farnesyl diphosphate + 8 Isopentenyl diphosphate <=> di-trans,poly-cis-Undecaprenyl diphosphate + 8 Diphosphate (R06447, EC 2.5.1.31). Catalysed by undecaprenyl diphosphate synthase: Q2T83_11045.
- di-trans,poly-cis-Undecaprenyl diphosphate => di-trans,poly-cis-Undecaprenyl phosphate. di-trans,poly-cis-Undecaprenyl diphosphate + H2O <=> di-trans,poly-cis-Undecaprenyl phosphate + Orthophosphate (R05627, EC 3.6.1.27). Catalysed by undecaprenyl-diphosphatase: Q2T83_03310; undecaprenyl-diphosphatase: Q2T83_16845.

## Other genes on the map
- Q2T83_03735: PBP1A family penicillin-binding protein [K05366; EC 2.4.99.28, 3.4.16.4]
- mrdA (Q2T83_16775): penicillin-binding protein 2 [K05515; EC 3.4.16.4]
- Q2T83_01775: penicillin-binding protein 2 [K08384]
- (sporulation-specific: penicillin-binding protein)
- Q2T83_06995: D-alanyl-D-alanine carboxypeptidase family protein [K07258; EC 3.4.16.4]
- dacB (Q2T83_03720): D-alanyl-D-alanine carboxypeptidase/D-alanyl-D-alanine-endopeptidase [K07259; EC 3.4.16.4, 3.4.21.-]
